Isomerases: intramolecular oxidoreductases (EC 5.3) in the metabolic network rhea_ARCFU of Archaeoglobus fulgidus (strain ATCC 49558 / DSM 4304 / JCM 9628 / NBRC 100126 / VC-16)

- isopentenyl-diphosphate Delta-isomerase: dimethylallyl diphosphate <=> isopentenyl diphosphate [generic compartment 1]. Genes: fni. EC 5.3.3.2
- phosphoribosylanthranilate isomerase: 1-(2-carboxyphenylamino)-1-deoxy-D-ribulose 5-phosphate <=> N-(5-phospho-beta-D-ribosyl)anthranilate [generic compartment 1]. Genes: AF_RS08055. EC 5.3.1.24
- 1-(5-phosphoribosyl)-5-[(5-phosphoribosylamino)methylideneamino]imidazole-4-carboxamide isomerase: 1-(5-phospho-beta-D-ribosyl)-5-[(5-phospho-beta-D-ribosylamino)methylideneamino]imidazole-4-carboxamide <=> 5-[(5-phospho-1-deoxy-D-ribulos-1-ylimino)methylamino]-1-(5-phospho-beta-D-ribosyl)imidazole-4-carboxamide [generic compartment 1]. Genes: hisA. EC 5.3.1.16
- S-methyl-5-thioribose-1-phosphate isomerase: 5-(methylsulfanyl)-alpha-D-ribose 1-phosphate <=> 5-(methylsulfanyl)-D-ribulose 1-phosphate [generic compartment 1]. Genes: AF_RS01890. EC 5.3.1.23
- ribose-1,5-bisphosphate isomerase: D-ribulose 1,5-bisphosphate <=> alpha-D-ribose 1,5-bisphosphate [generic compartment 1]. Genes: AF_RS10245. EC 5.3.1.29
- ribose-5-phosphate isomerase: aldehydo-D-ribose 5-phosphate <=> D-ribulose 5-phosphate [generic compartment 1]. Genes: rpiA. EC 5.3.1.6
- triose-phosphate isomerase: D-glyceraldehyde 3-phosphate <=> dihydroxyacetone phosphate [generic compartment 1]. Genes: tpiA. EC 5.3.1.1
